Biosynthesis of various plant secondary metabolites - Cyanobium gracile
KEGG pathway cgc00999
Organism: Cyanobium gracile (Prokaryotes > Bacteria > Cyanobacteriota > Cyanobium)
The steps and any description are KEGG's general ones. This genome's genes are matched to them by orthology.
Class: Metabolism > Biosynthesis of other secondary metabolites

## Reactions
L-Methionine => S-Adenosyl-L-methionine. Orthophosphate + Diphosphate + S-Adenosyl-L-methionine <=> ATP + L-Methionine + H2O (R00177, EC 2.5.1.6). Catalysed by S-adenosylmethionine synthetase: Cyagr_1627.
cis-beta-D-Glucosyl-2-hydroxycinnamate => cis-2-Hydroxycinnamate. cis-beta-D-Glucosyl-2-hydroxycinnamate + H2O <=> cis-2-Hydroxycinnamate + D-Glucose (R04998, EC 3.2.1.21). Catalysed by beta-glucosidase: Cyagr_0867, Cyagr_2947.
